A KEGG organism pathway
Organism: Shewanella marisflavi (Prokaryotes > Bacteria > other Gammaproteobacteria > Shewanella)
The steps and any description are KEGG's general ones. This genome's genes are matched to them by orthology.

Reactions:
- di-trans,poly-cis-Undecaprenyl diphosphate => di-trans,poly-cis-Undecaprenyl phosphate. di-trans,poly-cis-Undecaprenyl diphosphate + H2O <=> di-trans,poly-cis-Undecaprenyl phosphate + Orthophosphate (R05627, EC 3.6.1.27). Catalysed by undecaprenyl-diphosphatase: CFF01_14390; undecaprenyl-diphosphatase: CFF01_16590.
- N-Acetyl-beta-D-mannosaminyl-(1->4)-N-acetyl-alpha-D-glucosaminyl-diphospho-ditrans,octacis-undecaprenol + CDP-glycerol => 4-O-[(2R)-1-Glycerophospho]-N-acetyl-beta-D-mannosaminyl-(1->4)-N-acetyl-alpha-D-glucosaminyl-diphospho-ditrans,octacis-undecaprenol. CDP-glycerol + N-Acetyl-beta-D-mannosaminyl-(1->4)-N-acetyl-alpha-D-glucosaminyl-diphospho-ditrans,octacis-undecaprenol <=> CMP + 4-O-[(2R)-1-Glycerophospho]-N-acetyl-beta-D-mannosaminyl-(1->4)-N-acetyl-alpha-D-glucosaminyl-diphospho-ditrans,octacis-undecaprenol (R12860, EC 2.7.8.44). Catalysed by teichoic acid glycerol-phosphate primase: CFF01_18305.
- UDP-N-acetyl-alpha-D-glucosamine => UDP-2-acetamido-4-dehydro-2,6-dideoxyglucose. UDP-N-acetyl-alpha-D-glucosamine <=> UDP-2-acetamido-4-dehydro-2,6-dideoxyglucose + H2O (R10266, EC 4.2.1.135). Catalysed by UDP-N-acetylglucosamine 4,6-dehydratase: CFF01_12395.

Name of this pathway: Teichoic acid biosynthesis - Shewanella marisflavi
KEGG pathway smav00552
Class: Metabolism > Glycan biosynthesis and metabolism
